Biotin biosynthesis in Swingsia samuiensis AH83

Genome GCF_006542355.1 (Alphaproteobacteria); 6 of 8 orthologous groups present.

- UbiE, Ubiquinone/menaquinone biosynthesis C-methylase UbiE/MenG (COG2226): E3D00_RS01145 (WP_141459204.1, 199 aa), E3D00_RS05680 (WP_141460733.1, 260 aa), E3D00_RS06310 (WP_141460947.1, 216 aa), E3D00_RS08300 (WP_141461624.1, 220 aa), E3D00_RS10300 (WP_141462301.1, 262 aa)
- BioF, 7-keto-8-aminopelargonate synthetase (COG0156; EC 2.3.1.47): E3D00_RS05690 (WP_141460736.1, 391 aa), E3D00_RS06500 (WP_141461009.1, 403 aa), E3D00_RS09175 (WP_141461933.1, 396 aa)
  6-carboxyhexanoyl-[ACP] + L-alanine + H(+) = (8S)-8-amino-7-oxononanoate + holo-[ACP] + CO2
- BioA, Adenosylmethionine-8-amino-7-oxononanoate aminotransferase (COG0161; EC 2.6.1.62): E3D00_RS02905 (WP_141459788.1, 449 aa), E3D00_RS05695 (WP_141460738.1, 419 aa)
  (8S)-8-amino-7-oxononanoate + S-adenosyl-L-methionine = S-adenosyl-4-methylsulfanyl-2-oxobutanoate + (7R,8S)-7,8-diammoniononanoate
- BioD, Dethiobiotin synthetase (COG0132; EC 6.3.3.3): E3D00_RS05675 (WP_141460731.1, 210 aa)
  (7R,8S)-7,8-diammoniononanoate + CO2 + ATP = (4R,5S)-dethiobiotin + ADP + phosphate + 3 H(+)
- BioB, Biotin synthase (COG0502; EC 2.8.1.6): E3D00_RS09045 (WP_141461890.1, 346 aa)
  (4R,5S)-dethiobiotin + (sulfur carrier)-SH + 2 reduced [2Fe-2S]-[ferredoxin] + 2 S-adenosyl-L-methionine = (sulfur carrier)-H + biotin + 2 5'-deoxyadenosine + 2 L-methionine + 2 oxidized [2Fe-2S]-[ferredoxin]
- BirA2, Biotin-protein ligase (COG0340; EC 6.3.4.15): E3D00_RS00420 (WP_141458935.1, 243 aa)
  biotin + L-lysyl-[protein] + ATP = N(6)-biotinyl-L-lysyl-[protein] + AMP + diphosphate + H(+)
Not found in this genome: CypX (COG2124), BioW (COG1424)
